# Herpes simplex virus 1 infection - Pituophis catenifer annectens (San Diego gophersnake)
KEGG pathway pcae05168
Organism: Pituophis catenifer annectens (San Diego gophersnake) (Eukaryotes > Animals > Reptiles > Squamata)
Derived from the reference map by orthology, which does not show that the pathway is active here.
Class: Human Diseases > Infectious disease: viral

[Interactions and regulation (reference wiring, genes placed by orthology)]
  TRAF2/TRAF5/139309345 [TRAF2] acts indirectly on CHUK/IKBKG (phosphorylation).
  CHUK/IKBKG phosphorylates NFKBIA.
  ITGA5 activates SRC.
  SRC activates SYK.
  SYK activates CARD9.
  NFKB1/RELA induces expression of 139316266 [BIRC2_3], NFKB1 and RELA.
  C3/139312977 [C3]/139312978 [C3] binds C5 and CFP.
  TLR3 activates TICAM1.
  TICAM1 activates the complex of IRAK4 + IRAK1 + TRAF6.
  The complex of IRAK4 + IRAK1 + TRAF6 activates CHUK and the complex of TAB1/TAB2 + MAP3K7.
  The complex of TAB1/TAB2 + MAP3K7 activates CHUK/IKBKG.
  CHUK activates IRF7.
  NFKB1/RELA induces expression of 139318941 [CCL5], 139309344 [TNF] and IL12B.
  CGAS activates Cyclic GMP-AMP.
  TRAF3 activates TBK1.
  TBK1 activates IRF7 by phosphorylation.
  TBK1 activates IRF7.
  EIF2AK2 phosphorylates EIF2S1.
  PPP1CB/PPP1CC/PPP1CA inhibits EIF2S1 by dephosphorylation.
  2-5A activates RNASEL.
  IFNG activates IFNGR1/139317286 [IFNGR2].
  IFNGR1/139317286 [IFNGR2] binds JAK1/JAK2.
  JAK1/JAK2 activates STAT1 by phosphorylation.
  STAT1 induces expression of EIF2AK2.
  IFNAR1/IFNAR2 binds JAK1/TYK2.
  JAK1/TYK2 activates STAT1/STAT2 by phosphorylation.
  STAT1/STAT2 induces expression of EIF2AK2.
  SOCS3 inhibits JAK1/TYK2.
  IRF9 binds STAT1/STAT2.
  The complex of TAP1/TAP2/139311786 [ABCB3] + TAPBP binds the complex of PDIA3 + CALR3/CALR/139315240 [CALR].
  The complex of PDIA3 + CALR3/CALR/139315240 [CALR] binds 139309892 [MHC1] group (139309892 [MHC1], 139309894 [MHC1], 139310005 [MHC1], 139311774 [MHC1], 139311798 [MHC1], 139311799 [MHC1], 139311800 [MHC1], 139311801 [MHC1], 139311803 [MHC1], 139311804 [MHC1], 139311805 [MHC1], 139311806 [MHC1], 139311807 [MHC1], 139311809 [MHC1], 139311810 [MHC1], 139311811 [MHC1], 139311814 [MHC1], 139311821 [MHC1]).
  139309892 [MHC1] group binds B2M.
  CD74 binds 139309262 [MHC2] group (139309262 [MHC2], 139309263 [MHC2], 139310148 [MHC2], 139311637 [MHC2], 139311638 [MHC2], 139311639 [MHC2], 139311643 [MHC2], 139311644 [MHC2], 139311678 [MHC2], 139311680 [MHC2], 139311710 [MHC2], 139311711 [MHC2], 139311712 [MHC2], 139311713 [MHC2], 139311715 [MHC2], 139311718 [MHC2], 139313424 [MHC2], 139327040 [MHC2]).
  SRPK1 activates SRSF1 group (SRSF1, SRSF2, SRSF3, SRSF5, SRSF6, SRSF4, SRSF7, SRSF9, 139313076 [SRSF4_5_6]) by phosphorylation.
  SRSF1 group has lost its interaction with NXF1.
  PIK3CA group (PIK3CA, PIK3CB, PIK3CD, PIK3R1, PIK3R3, PIK3R2, 139324886 [PIK3CA_B_D]) activates Phosphatidylinositol-3,4,5-trisphosphate.
  Phosphatidylinositol-3,4,5-trisphosphate activates AKT1/AKT2/AKT3.
  AKT1/AKT2/AKT3 inhibits the complex of TSC1 + TSC2.
  The complex of TSC1 + TSC2 inhibits RHEB.
  RHEB activates MTOR.
  MTOR inhibits EIF4EBP1.
  FASLG activates FAS.
  FAS activates FADD.
  139309344 [TNF] activates 139311000 [TNFRSF1A].
  139311000 [TNFRSF1A] indirectly activates TRADD.
  TRADD activates FADD.
  BID activates BAK1.
  BAK1 activates CYCS.
  CYCS activates CASP9.
  CASP9 activates CASP3.
  BAD inhibits BCL2 and BCL2L1.
  BCL2 inhibits BAK1.
  APAF1 activates CASP9.

[Genes]
  PIK3CA (139317859): phosphatidylinositol-4,5-bisphosphate 3-kinase catalytic subunit alpha/beta/delta [K00922; EC 2.7.1.153]
  PIK3CB (139318594): phosphatidylinositol-4,5-bisphosphate 3-kinase catalytic subunit alpha/beta/delta [K00922; EC 2.7.1.153]
  139324886: phosphatidylinositol-4,5-bisphosphate 3-kinase catalytic subunit alpha/beta/delta [K00922; EC 2.7.1.153]
  PIK3CD (139325942): phosphatidylinositol-4,5-bisphosphate 3-kinase catalytic subunit alpha/beta/delta [K00922; EC 2.7.1.153]
  RNASEL (139314932): ribonuclease L [K01165]
  APAF1 (139319026): apoptotic protease-activating factor [K02084]
  BAD (139322399): Bcl-2-antagonist of cell death [K02158]
  BCL2 (139316017): apoptosis regulator Bcl-2 [K02161]
  CASP3 (139320088): caspase 3 [K02187; EC 3.4.22.56]
  DAXX (139311723): death-associated protein 6 [K02308]
  FADD (139327676): FAS-associated death domain protein [K02373]
  NFKB1 (139320752): (RefSeq) nuclear factor NF-kappa-B p105 subunit [K02580]
  PIK3R1 (139313302): phosphoinositide-3-kinase regulatory subunit alpha/beta/delta [K02649]
  PIK3R3 (139314074): phosphoinositide-3-kinase regulatory subunit alpha/beta/delta [K02649]
  PIK3R2 (139316574): phosphoinositide-3-kinase regulatory subunit alpha/beta/delta [K02649]
  139309344: tumor necrosis factor superfamily, member 2 [K03156]
  139311000: tumor necrosis factor receptor superfamily member 1A [K03158]
  TRADD (139323626): tumor necrosis factor receptor type 1-associated DEATH domain protein [K03171]
  139309345: TNF receptor-associated factor 2 [K03173; EC 2.3.2.27]
  TRAF2 (139325827): TNF receptor-associated factor 2 [K03173; EC 2.3.2.27]
  TRAF3 (139308121): TNF receptor-associated factor 3 [K03174]
  TRAF6 (139307859): TNF receptor-associated factor 6 [K03175; EC 2.3.2.27]
  EIF2S1 (139312747): translation initiation factor 2 subunit 1 [K03237]
  EIF2B1 (139321695): translation initiation factor eIF-2B subunit alpha [K03239]
  EIF2B5 (139318463): translation initiation factor eIF-2B subunit epsilon [K03240]
  EIF2B3 (139314080): translation initiation factor eIF-2B subunit gamma [K03241]
  EIF2B4 (139308562): translation initiation factor eIF-2B subunit delta [K03680]
  EIF2B2 (139314912): translation initiation factor eIF-2B subunit beta [K03754]
  139312977: ophiophagus venom factor [K03990]
  139312978: A.superbus venom factor 1-like [K03990]
  C3 (139312979): (RefSeq) complement C3 [K03990]
  C5 (139325893): complement component 5 [K03994]
  FASLG (139313737): (RefSeq) tumor necrosis factor ligand superfamily member 6 [K04389]
  FAS (139318716): tumor necrosis factor receptor superfamily member 6 [K04390]
  CASP9 (139325962): caspase 9 [K04399; EC 3.4.22.62]
  TAB1 (139319912): TAK1-binding protein 1 [K04403]
  TAB2 (139308805): TAK1-binding protein 2 [K04404]
  MAP3K7 (139308897): (RefSeq) mitogen-activated protein kinase kinase kinase 7 isoform X1 [K04427; EC 2.7.11.25]
  JAK2 (139313176): (RefSeq) tyrosine-protein kinase JAK2 isoform X1 [K04447; EC 2.7.10.2]
  TP53 (139324265): (RefSeq) LOW QUALITY PROTEIN: cellular tumor antigen p53 [K04451]
  AKT1 (139315828): (RefSeq) RAC-alpha serine/threonine-protein kinase isoform X1 [K04456; EC 2.7.11.1]
  AKT2 (139320907): (RefSeq) RAC-beta serine/threonine-protein kinase isoform X1 [K04456; EC 2.7.11.1]
  AKT3 (139321723): (RefSeq) RAC-gamma serine/threonine-protein kinase [K04456; EC 2.7.11.1]
  CHUK (139316438): (RefSeq) inhibitor of nuclear factor kappa-B kinase subunit alpha isoform X1 [K04467; EC 2.7.11.10]
  BCL2L1 (139315493): (RefSeq) bcl-2-like protein 1 [K04570]
  IFNG (139319080): interferon gamma [K04687]
  IRF9 (139324697): (RefSeq) interferon regulatory factor 9 isoform X1 [K04693]
  SOCS3 (139312677): suppressor of cytokine signaling 3 [K04696]
  BID (139319475): BH3 interacting domain death agonist [K04726]
  IRAK1 (139312939): (RefSeq) interleukin-1 receptor-associated kinase 1 isoform X1 [K04730; EC 2.7.11.1]
  IRAK4 (139319969): (RefSeq) interleukin-1 receptor-associated kinase 4 [K04733; EC 2.7.11.1]
  NFKBIA (139308013): (RefSeq) NF-kappa-B inhibitor alpha [K04734]
  RELA (139321545): (RefSeq) transcription factor p65 [K04735]
  IFNAR1 (139317288): interferon receptor 1 [K05130]
  IFNAR2 (139316698): interferon receptor 2 [K05131]
  IFNGR1 (139323068): interferon gamma receptor 1 [K05132]
  139317286: interferon gamma receptor 2 [K05133]
  TLR3 (139320029): toll-like receptor 3 [K05401]
  TBK1 (139318995): (RefSeq) serine/threonine-protein kinase TBK1 [K05410; EC 2.7.11.10]
  IL12B (139310241): interleukin 12B [K05425]
  TNFSF14 (139310958): tumor necrosis factor ligand superfamily member 14 [K05477]
  TAP1 (139311817): ATP-binding cassette, subfamily B (MDR/TAP), member 2 [K05653; EC 7.4.2.14]
  139311786: ATP-binding cassette, subfamily B (MDR/TAP), member 3 [K05654; EC 7.4.2.14]
  TAP2 (139311790): ATP-binding cassette, subfamily B (MDR/TAP), member 3 [K05654; EC 7.4.2.14]
  SRC (139314379): (RefSeq) proto-oncogene tyrosine-protein kinase Src [K05704; EC 2.7.10.2]
  TICAM1 (139308375): toll-like receptor adapter molecule 1 [K05842]
  SYK (139311270): (RefSeq) tyrosine-protein kinase SYK [K05855; EC 2.7.10.2]
  PPP1CB (139308693): serine/threonine-protein phosphatase PP1 catalytic subunit [K06269; EC 3.1.3.16]
  PPP1CC (139321565): serine/threonine-protein phosphatase PP1 catalytic subunit [K06269; EC 3.1.3.16]
  PPP1CA (139327316): serine/threonine-protein phosphatase PP1 catalytic subunit [K06269; EC 3.1.3.16]
  ITGA5 (139310770): (RefSeq) integrin alpha-5 [K06484]
  CD74 (139309689): CD74 antigen [K06505]
  NECTIN2 (139321061): poliovirus receptor-related protein 2 [K06531]
  139309892: class I histocompatibility antigen, F10 alpha chain-like [K06751]
  139309894: major histocompatibility complex class I-related gene protein-like [K06751]
  139310005: major histocompatibility complex class I-related gene protein-like [K06751]
  139311774: major histocompatibility complex class I-related gene protein-like [K06751]
  139311798: class I histocompatibility antigen, F10 alpha chain-like isoform X1 [K06751]
  139311799: major histocompatibility complex class I-related gene protein-like [K06751]
  139311800: major histocompatibility complex class I-related gene protein-like isoform X1 [K06751]
  139311801: class I histocompatibility antigen, F10 alpha chain-like [K06751]
  139311803: class I histocompatibility antigen, F10 alpha chain-like [K06751]
  139311804: major histocompatibility complex class I-related gene protein-like [K06751]
  139311805: class I histocompatibility antigen, F10 alpha chain-like [K06751]
  139311806: major histocompatibility complex class I-related gene protein-like [K06751]
  139311807: major histocompatibility complex class I-related gene protein-like isoform X1 [K06751]
  139311809: major histocompatibility complex class I-related gene protein-like [K06751]
  139311810: class I histocompatibility antigen, F10 alpha chain-like [K06751]
  139311811: class I histocompatibility antigen, F10 alpha chain-like [K06751]
  139311814: major histocompatibility complex class I-related gene protein-like [K06751]
  139311821: major histocompatibility complex class I-related gene protein-like [K06751]
  139309262: rano class II histocompatibility antigen, A beta chain-like [K06752]
  139309263: LOW QUALITY PROTEIN: H-2 class II histocompatibility antigen, A-Q beta chain-like [K06752]
  139310148: LOW QUALITY PROTEIN: HLA class II histocompatibility antigen, DR beta 4 chain-like [K06752]
  139311637: rano class II histocompatibility antigen, A beta chain-like isoform X1 [K06752]
  139311638: H-2 class II histocompatibility antigen, E-S beta chain-like [K06752]
  139311639: H-2 class II histocompatibility antigen, E-S beta chain-like [K06752]
  139311643: H-2 class II histocompatibility antigen, E-S beta chain-like [K06752]
  139311644: H-2 class II histocompatibility antigen, E-S beta chain-like [K06752]
  139311678: LOW QUALITY PROTEIN: rano class II histocompatibility antigen, A beta chain-like [K06752]
  139311680: LOW QUALITY PROTEIN: HLA class II histocompatibility antigen, DR alpha chain-like [K06752]
  139311710: LOW QUALITY PROTEIN: H-2 class II histocompatibility antigen, E-S beta chain-like [K06752]
  139311711: H-2 class II histocompatibility antigen, E-S beta chain-like [K06752]
  139311712: H-2 class II histocompatibility antigen, E-S beta chain-like [K06752]
  139311713: rano class II histocompatibility antigen, A beta chain-like [K06752]
  139311715: class II histocompatibility antigen, M beta 1 chain [K06752]
  139311718: class II histocompatibility antigen, M alpha chain [K06752]
  139313424: LOW QUALITY PROTEIN: H-2 class II histocompatibility antigen, E-B beta chain-like [K06752]
  139327040: DLA class II histocompatibility antigen, DR-1 beta chain-like [K06752]
  MTOR (139326098): (RefSeq) serine/threonine-protein kinase mTOR [K07203; EC 2.7.11.1]
  EIF4EBP1 (139323200): eukaryotic translation initiation factor 4E binding protein 1 [K07205]
  TSC1 (139325828): tuberous sclerosis 1 [K07206]
  TSC2 (139325243): tuberous sclerosis 2 [K07207]
  RHEB (139317663): Ras homolog enriched in brain [K07208]
  IKBKG (139312951): (RefSeq) NF-kappa-B essential modulator isoform X1 [K07210]
  PTPN11 (139321643): tyrosine-protein phosphatase non-receptor type 11 [K07293; EC 3.1.3.48]
  139325914: tyrosine-protein phosphatase non-receptor type 11 [K07293; EC 3.1.3.48]
  B2M (139323881): (RefSeq) beta-2-microglobulin [K08055]
  PDIA3 (139323802): (RefSeq) protein disulfide-isomerase A3 [K08056; EC 5.3.4.1]
  CALR3 (139308239): calreticulin [K08057]
  CALR (139312992): calreticulin [K08057]
  139315240: calreticulin [K08057]
  TAPBP (139311722): TAP binding protein (tapasin) [K08058]
  CYCS (139327162): cytochrome c [K08738]
  POU2F1 (139316879): (RefSeq) POU domain, class 2, transcription factor 1 isoform X1 [K09364]
  POU2F2 (139320931): (RefSeq) POU domain, class 2, transcription factor 2 isoform X1 [K09364]
  POU2F3 (139323132): (RefSeq) LOW QUALITY PROTEIN: POU domain, class 2, transcription factor 3 [K09364]
  IRF7 (139308807): (RefSeq) interferon regulatory factor 7 isoform X1 [K09447]
  TRAF5 (139308665): TNF receptor-associated factor 5 [K09849]
  TLR2 (139320265): (RefSeq) toll-like receptor 2 [K10159]
  139322054: toll-like receptor 2 [K10159]
  JAK1 (139315197): (RefSeq) tyrosine-protein kinase JAK1 [K11217; EC 2.7.10.2]
  TYK2 (139312962): (RefSeq) non-receptor tyrosine-protein kinase TYK2 [K11219; EC 2.7.10.2]
  STAT1 (139307844): (RefSeq) signal transducer and activator of transcription 1-alpha\/beta [K11220]
  STAT2 (139312769): (RefSeq) signal transducer and activator of transcription 2 isoform X1 [K11221]
  139318941: C-C motif chemokine 5 [K12499]
  RIGI (139311151): ATP-dependent RNA helicase DDX58 [K12646; EC 5.6.2.6]
  IFIH1 (139327215): interferon-induced helicase C domain-containing protein 1 [K12647; EC 5.6.2.6]
  CARD9 (139325816): caspase recruitment domain-containing protein 9 [K12794]
  ALYREF (139312666): THO complex subunit 4 [K12881]
  SRSF1 (139308481): serine/arginine-rich splicing factor 1 [K12890]
  SRSF2 (139312600): serine/arginine-rich splicing factor 2/8 [K12891]
  SRSF3 (139315307): serine/arginine-rich splicing factor 3 [K12892]
  139313076: serine/arginine-rich splicing factor 4/5/6 [K12893]
  SRSF5 (139313601): serine/arginine-rich splicing factor 4/5/6 [K12893]
  SRSF6 (139315423): serine/arginine-rich splicing factor 4/5/6 [K12893]
  SRSF4 (139320821): serine/arginine-rich splicing factor 4/5/6 [K12893]
  SRSF7 (139308622): serine/arginine-rich splicing factor 7 [K12896]
  BAK1 (139315314): Bcl-2 homologous antagonist/killer [K14021]
  NXF1 (139322335): nuclear RNA export factor [K14284]
  HCFC1 (139312938): (RefSeq) host cell factor 1 [K14966]
  SRPK1 (139315297): (RefSeq) SRSF protein kinase 1 [K15409; EC 2.7.11.1]
  CFP (139310839): complement factor properdin [K15412]
  139316266: baculoviral IAP repeat-containing protein 2/3 [K16060]
  EIF2AK2 (139308722): (RefSeq) interferon-induced, double-stranded RNA-activated protein kinase [K16195; EC 2.7.11.1]
  CGAS (139320809): cyclic GMP-AMP synthase [K17834; EC 2.7.7.86]
  SRSF9 (139321915): serine/arginine-rich splicing factor 9 [K21123]
  HCFC2 (139319456): (RefSeq) host cell factor 2 [K27390]
